Glycolysis in Yersinia enterocolitica subsp. palearctica Y11

Class: Carbohydrate degradation. Proteins placed by automatic annotation (unreviewed entries).

Sub-pathway: D-glyceraldehyde 3-phosphate and glycerone phosphate from D-glucose
Step 2 of 4: glucose-6-phosphate isomerase (EC 5.3.1.9). Genes: pgi (Y11_27761, A0A0H3NM08)
  alpha-D-glucose 6-phosphate = beta-D-fructose 6-phosphate [RHEA:11816]
Step 3 of 4: 6-phosphofructokinase (EC 2.7.1.11). Genes: pfkA (Y11_28391, A0A0H3NQG3)
  beta-D-fructose 6-phosphate + ATP = beta-D-fructose 1,6-bisphosphate + ADP + H(+) [RHEA:16109]
Step 4 of 4: fructose-bisphosphate aldolase (EC 4.1.2.13). Genes: Y11_23131 (A0A0H3NL88)
  beta-D-fructose 1,6-bisphosphate = D-glyceraldehyde 3-phosphate + dihydroxyacetone phosphate [RHEA:14729]

Sub-pathway: D-glyceraldehyde 3-phosphate from glycerone phosphate
Step 1 of 1: triose-phosphate isomerase (EC 5.3.1.1). Genes: tpiA (Y11_28361, A0A0H3NLT9)
  D-glyceraldehyde 3-phosphate = dihydroxyacetone phosphate [RHEA:18585]

Sub-pathway: pyruvate from D-glyceraldehyde 3-phosphate
Step 2 of 5: phosphoglycerate kinase (EC 2.7.2.3). Genes: pgk (Y11_23141, A0A0H3NNC3)
  (2R)-3-phosphoglycerate + ATP = (2R)-3-phospho-glyceroyl phosphate + ADP [RHEA:14801]
Step 3 of 5: phosphoglycerate mutase (2,3-diphosphoglycerate-dependent) (EC 5.4.2.11); phosphoglycerate mutase (2,3-diphosphoglycerate-independent) (EC 5.4.2.12). Genes: gpmI (Y11_28811, A0A0H3NLP5), gpmB (Y11_38251, A0A0H3NYH8), gpmA (Y11_18401, A0A0H3NYJ5)
  (2R)-2-phosphoglycerate = (2R)-3-phosphoglycerate [RHEA:15901]
Step 4 of 5: phosphopyruvate hydratase (EC 4.2.1.11). Genes: eno (Y11_39821, A0A0H3NU84)
  (2R)-2-phosphoglycerate = phosphoenolpyruvate + H2O [RHEA:10164]
Step 5 of 5: pyruvate kinase (EC 2.7.1.40). Genes: Y11_11741 (A0A0H3NPI4), Y11_08251 (A0A0H3NZK0)
  pyruvate + ATP = phosphoenolpyruvate + ADP + H(+) [RHEA:18157]
